# Viral life cycle - HIV-1 - Streptomyces drozdowiczii
KEGG pathway sdrz03250
Organism: Streptomyces drozdowiczii (Prokaryotes > Bacteria > Actinomycetota > Streptomyces)
The steps and any description are KEGG's general ones. This genome's genes are matched to them by orthology.
Class: Genetic Information Processing > Information processing in viruses

## Genes
  NEH16_15980: peptidylprolyl isomerase [K03767; EC 5.2.1.8]
